Pectin degradation in Pseudarthrobacter siccitolerans

Class: Glycan metabolism. Proteins placed by automatic annotation (unreviewed entries).

Sub-pathway: 2-dehydro-3-deoxy-D-gluconate from pectin
Step 1 of 5: pectinesterase (EC 3.1.1.11). Genes: rhgT (ARTSIC4J27_442, A0A024GYG9)
  [(1->4)-alpha-D-galacturonosyl methyl ester](n) + n H2O = [(1->4)-alpha-D-galacturonosyl](n) + n methanol + n H(+) [RHEA:22380]
